A KEGG organism pathway
Organism: Lupinus angustifolius (narrow-leaved blue lupine) (Eukaryotes > Plants > Eudicots > Pea family)
The steps and any description are KEGG's general ones. This genome's genes are matched to them by orthology.

Reactions
* L-Aspartate => 4-Phospho-L-aspartate. ATP + L-Aspartate <=> ADP + 4-Phospho-L-aspartate (R00480, EC 2.7.2.4). Catalysed by aspartate kinase: 109347487, 109335727, 109338151; bifunctional aspartokinase / homoserine dehydrogenase 1: 109339618, 109340376.
* Sulfate => Adenylyl sulfate. ATP + Sulfate <=> Diphosphate + Adenylyl sulfate (R00529, EC 2.7.7.4). Catalysed by 3'-phosphoadenosine 5'-phosphosulfate synthase: 109347397, 109335629, 109335378, 109354882, 109336599, 109346827.
* Pyruvate + L-Aspartate 4-semialdehyde => (2S,4S)-4-Hydroxy-2,3,4,5-tetrahydrodipicolinate. L-Aspartate 4-semialdehyde + Pyruvate <=> (2S,4S)-4-Hydroxy-2,3,4,5-tetrahydrodipicolinate + H2O (R10147, EC 4.3.3.7). Catalysed by 4-hydroxy-tetrahydrodipicolinate synthase: 109348036, 109350518, 109325285, 109325286, 109338664.
* (2S,4S)-4-Hydroxy-2,3,4,5-tetrahydrodipicolinate => 2,3,4,5-Tetrahydrodipicolinate. 2,3,4,5-Tetrahydrodipicolinate + NAD+ + H2O <=> (2S,4S)-4-Hydroxy-2,3,4,5-tetrahydrodipicolinate + NADH + H+ (R04198, EC 1.17.1.8). Catalysed by 4-hydroxy-tetrahydrodipicolinate reductase: 109355895, 109359974.
* (2S,4S)-4-Hydroxy-2,3,4,5-tetrahydrodipicolinate => 2,3,4,5-Tetrahydrodipicolinate. 2,3,4,5-Tetrahydrodipicolinate + NADP+ + H2O <=> (2S,4S)-4-Hydroxy-2,3,4,5-tetrahydrodipicolinate + NADPH + H+ (R04199, EC 1.17.1.8). Catalysed by 4-hydroxy-tetrahydrodipicolinate reductase: 109355895, 109359974.

Other genes on the map
* 109330580: aspartate-semialdehyde dehydrogenase-like [K00133; EC 1.2.1.11]
* 109349721: aspartate-semialdehyde dehydrogenase-like [K00133; EC 1.2.1.11]
* 109333390: aspartate-semialdehyde dehydrogenase-like [K00133; EC 1.2.1.11]

The pathway described above: Monobactam biosynthesis - Lupinus angustifolius (narrow-leaved blue lupine)
KEGG pathway lang00261
Class: Metabolism > Biosynthesis of other secondary metabolites

Monobactams are beta-lactam antibiotics containing a monocyclic beta-lactam nucleus, which is structurally different from penicillin and cephalosporin core structures with another fused ring. This diagram shows biosynthesis of nocardicin A, a naturally occurring monobactam, via the pentapeptide formed by condensation of L-4-hydroxyphenylglycine (L-pHPG), L-arginine and L-serine. Other naturally occurring monobactams are also shown but the biosynthetic pathway is not yet fully characterized. Sulfazecin and other 3-aminomonobactamic acid derivatives are derived from serine or threonine, and tabtoxinine-beta-lactam is a phytotoxin. Aztreonam, a synthetic monobactam originally isolated as SQ 26,180 from Chromobacterium violaceum, is the first clinically used monobactam.
